# RNA processing > messenger ribonucleoparticle (mRNP) export

Organism: Glycine max
Source: MapMan bin assignment (PLAZA 5.0)

RNA processing > messenger ribonucleoparticle (mRNP) export > TREX/THO mRNP trafficking complex (37):
- LOC100801491 (THO complex subunit 4D)
- LOC100791970 (protein MODIFIER OF SNC1 11)
- LOC100785358 (DEAD-box ATP-dependent RNA helicase 15)
- Glyma.18G288400
- LOC100817317 (THO complex subunit 4A)
- LOC100795279 (SMR domain-containing protein At5g58720)
- LOC100813826 (zinc finger CCCH domain-containing protein 34)
- LOC100813001 (THO complex subunit 5B)
- LOC102669253 (zinc finger CCCH domain-containing protein 17)
- LOC100806423 (THO complex subunit 6)
- LOC100808957 (DEAD-box ATP-dependent RNA helicase 15)
- LOC100815497 (uncharacterized LOC100815497)
- LOC100808122 (putative nuclear RNA export factor SDE5)
- LOC100816435 (protein MODIFIER OF SNC1 11)
- LOC100816115 (THO complex subunit 5A)
- LOC100818723 (pheophytinase, chloroplastic)
- LOC100817413 (THO complex subunit 2)
- LOC100820024 (WD40 domain-containing protin)
- LOC100775509 (THO complex subunit 5A)
- LOC100796232 (DEAD-box ATP-dependent RNA helicase 15)
- LOC100782507 (THO complex subunit 3)
- LOC100787836 (zinc finger CCCH domain-containing protein 17)
- LOC100791618 (SMR domain-containing protein At5g58720)
- LOC100781588 (THO complex subunit 5B)
- LOC100792282 (zinc finger CCCH domain-containing protein 34)
- LOC100305782 (uncharacterized LOC100305782)
- Glyma.07G081200
- LOC100790946 (THO complex subunit 2)
- LOC100781333 (THO complex subunit 1)
- LOC100783192 (THO complex subunit 7A)
- LOC100775827 (THO complex subunit 4A)
- LOC100820344 (THO complex subunit 4D)
- LOC102659628 (uncharacterized LOC102659628)
- LOC100783362 (THO complex subunit 4A)
- LOC100785926 (THO complex subunit 4B)
- LOC100812126 (THO complex subunit 3)
- LOC100799082 (DEAD-box ATP-dependent RNA helicase 15)

RNA processing > messenger ribonucleoparticle (mRNP) export > TREX-2 mRNP trafficking complex (15):
LOC100818906, LOC100781018, LOC100777150, LOC100778996, LOC100817836, LOC100499672, LOC100817727, LOC100783945, LOC100804185, LOC100500106, LOC100802804, LOC100793857, LOC100795595, LOC100794671, LOC100306674

RNA processing > messenger ribonucleoparticle (mRNP) export > mRNP remodeling (5):
LOC100794048, LOC100802744, LOC100806517, LOC100784739, Glyma.18G013000

Identifier: 16.10
Parent bin: RNA processing
Child terms with annotated genes: RNA processing > messenger ribonucleoparticle (mRNP) export > TREX/THO mRNP trafficking complex (37); RNA processing > messenger ribonucleoparticle (mRNP) export > TREX-2 mRNP trafficking complex (15); RNA processing > messenger ribonucleoparticle (mRNP) export > mRNP remodeling (5)
